One subsystem of Alcaligenes sp. CHO6 (Dengtongchu/Genome-metabolic-model), a genome-scale metabolic model of Alcaligenes sp. CHO6: 12 reactions and 11 genes.
The model file names no subsystems; reactions are grouped by the subsystem or pathway that their identifiers have in BiGG, VMH, KEGG or MetaCyc, so a group may be only a fragment of its pathway.

- Agmatine + H2O => N-Carbamoylputrescine + Ammonium in the cytosol. Agmatine deaminase (EC 3.5.3.12), no gene assigned.
- N-Carbamoylputrescine + 2 H2O + H+ => Bicarbonate + Ammonium + Putrescine in the cytosol. N-carbamoylputrescine amidohydrolase, encoded by WP_240208762.1.
- ATP + Bicarbonate + Urea <=> ADP + Allophanate + H+ + Phosphate in the cytosol. Urea carboxylase (EC 6.3.4.6), encoded by WP_131070943.1.
- Allophanate + H2O + 3 H+ => 2 CO2 + 2 Ammonium in the cytosol. Allophanate hydrolase (EC 3.5.1.54), encoded by WP_131070943.1 or WP_336580134.1.
- Allantoin + H2O => Allantoate + H+ in the cytosol. Allantoinase (EC 3.5.2.5), encoded by WP_003799295.1 or WP_059318485.1.
- Anthranilate + Nicotinamide adenine dinucleotide - reduced + O2 + 2 H+ => Catechol + CO2 + Nicotinamide adenine dinucleotide + Ammonia in the cytosol. ANDO1, encoded by WP_003799263.1.
- Anthranilate + Nicotinamide adenine dinucleotide phosphate - reduced + O2 + 2 H+ => Catechol + CO2 + Nicotinamide adenine dinucleotide phosphate + Ammonia in the cytosol. ANDO2, encoded by WP_003799263.1.
- L-Glutamate + H2O + Nicotinamide adenine dinucleotide <=> 2-Oxoglutarate + 2 H+ + Nicotinamide adenine dinucleotide - reduced + Ammonia in the cytosol. Glutamate dehydrogenase (NAD) (EC 1.4.1.2, 1.4.1.3, 1.4.1.4), encoded by WP_003799268.1 or WP_003804860.1.
- Nicotinamide adenine dinucleotide - reduced + 2 Nitric oxide + 2 O2 => H+ + Nicotinamide adenine dinucleotide + 2 Nitrate in the cytosol. Nitric oxide dioxygenase (EC 1.14.12.17), encoded by WP_336579999.1.
- H+ + Nicotinamide adenine dinucleotide - reduced + Nitrate => H2O + Nicotinamide adenine dinucleotide + Nitrite in the cytosol. Nitrate reductase (NADH) (EC 1.7.1.1, 1.7.1.2), no gene assigned.
- Nicotinamide adenine dinucleotide phosphate - reduced + 2 Nitric oxide + 2 O2 => H+ + Nicotinamide adenine dinucleotide phosphate + 2 Nitrate in the cytosol. Nitric oxide dioxygenase (EC 1.14.12.17), encoded by WP_336579999.1.
- H2O + 2 H+ + (-)-Ureidoglycolate => CO2 + Glyoxylate + 2 Ammonium in the cytosol. Ureidoglycolate hydrolase (EC 3.5.1.116, 3.5.3.19), encoded by WP_230406250.1 or WP_336579840.1.

Genes: WP_003799295.1, WP_059318485.1, WP_131070943.1, WP_336580134.1, WP_003799263.1, WP_240208762.1, WP_003799268.1, WP_003804860.1, WP_336579999.1, WP_230406250.1, WP_336579840.1

Subsystem: Nitrogen metabolism